Organism: Limosilactobacillus albertensis. Proteins placed by automatic annotation (unreviewed entries).

Member: galactokinase (EC 2.7.1.6). Genes: galK (H5S40_05280, A0A7W3Y8B4)
  alpha-D-galactose + ATP = alpha-D-galactose 1-phosphate + ADP + H(+) [RHEA:13553]
Member: UDP-glucose--hexose-1-phosphate uridylyltransferase (EC 2.7.7.12). Genes: galT (H5S40_05275, A0A7W3Y8L8)
  alpha-D-galactose 1-phosphate + UDP-alpha-D-glucose = alpha-D-glucose 1-phosphate + UDP-alpha-D-galactose [RHEA:13989]
Member: UDP-glucose 4-epimerase (EC 5.1.3.2). Genes: galE (H5S40_10360, A0A7W3TTQ1)
  UDP-alpha-D-glucose = UDP-alpha-D-galactose [RHEA:22168]

Pathway: galactose metabolism (carbohydrate metabolism) in Limosilactobacillus albertensis.
